Organism: Permianibacter aggregans. Proteins placed by automatic annotation (unreviewed entries).

Sub-pathway: spermidine from putrescine
Step 1 of 1: spermidine synthase (EC 2.5.1.16). Genes: speE (EV696_10734, A0A4R6UMI0)
  S-adenosyl 3-(methylsulfanyl)propylamine + putrescine = S-methyl-5'-thioadenosine + spermidine + H(+) [RHEA:12721]

Pathway: spermidine biosynthesis (amine and polyamine biosynthesis) in Permianibacter aggregans.
